MapMan bin: Solute transport > channels > VIC superfamily
Species: Zostera marina
Database: MapMan bin assignment (PLAZA 5.0)
Identifier: 24.3.2
Parent bin: Solute transport > channels
Child terms with annotated genes: Solute transport > channels > VIC superfamily > voltage-gated calcium cation channel (TPC) (1); Solute transport > channels > VIC superfamily > voltage-gated potassium cation channel (AKT/SKOR/GORK) (8); Solute transport > channels > VIC superfamily > voltage-gated potassium cation channel (TPK/KCO) (4); Solute transport > channels > VIC superfamily > cyclic nucleotide-gated cation channel (CNGC) (8); Solute transport > channels > VIC superfamily > cation channel (DMI1) (2)

Solute transport > channels > VIC superfamily > voltage-gated calcium cation channel (TPC) (1):
- Zosma05g12350

Solute transport > channels > VIC superfamily > voltage-gated potassium cation channel (AKT/SKOR/GORK) (8):
Zosma01g07860, Zosma01g08340, Zosma02g20430, Zosma02g20740, Zosma04g16730, Zosma05g01040, Zosma05g14470, Zosma13g00060

Solute transport > channels > VIC superfamily > voltage-gated potassium cation channel (TPK/KCO) (4):
Zosma06g17750, Zosma01g00930, Zosma01g31840, Zosma04g18990

Solute transport > channels > VIC superfamily > cyclic nucleotide-gated cation channel (CNGC) (8):
Zosma01g27820, Zosma01g30520, Zosma02g17820, Zosma04g19110, Zosma05g06590, Zosma06g15890, Zosma06g17940, Zosma06g20580

Solute transport > channels > VIC superfamily > cation channel (DMI1) (2):
- Zosma06g24050
- Zosma04g16190
